MapMan bin: Protein modification > phosphorylation > TKL protein kinase superfamily > protein kinase (LRR-V)
Species: Anthoceros agrestis
Database: MapMan bin assignment (PLAZA 5.0)
Identifier: 18.4.1.5
Parent bin: Protein modification > phosphorylation > TKL protein kinase superfamily

Genes assigned to this bin (1):
- AagrBONN_evm.TU.Sc2ySwM_117.3864
